One subsystem of KBase model GCF_000186365.1, a genome-scale metabolic model of Desulfurococcus mucosus DSM 2162: 15 reactions and 14 genes.
The model file names no subsystems; reactions are grouped by the subsystem or pathway that their identifiers have in BiGG, VMH, KEGG or MetaCyc, so a group may be only a fragment of its pathway.

1. Sarcosine:oxygen oxidoreductase (demethylating), EC 1.5.3.1
   H2O + O2 + Sarcosine <-> H2O2 + Glycine + Formaldehyde  (cytosol)
   Genes: DESMU_RS04945 and DESMU_RS04930

2. 5,10-Methylenetetrahydrofolate:glycine hydroxymethyltransferase, EC 2.1.2.1
   H2O + Glycine + 5-10-Methylenetetrahydrofolate <-> L-Serine + Tetrahydrofolate  (cytosol)
   Genes: glyA [DESMU_RS03460]

3. S-aminomethyldihydrolipoylprotein:(6S)-tetrahydrofolate aminomethyltransferase (ammonia-forming), EC 2.1.2.10
   Tetrahydrofolate + S-Aminomethyldihydrolipoylprotein -> NH3 + 5-10-Methylenetetrahydrofolate + Dihydrolipolprotein  (cytosol)
   Genes: gcvT [DESMU_RS03455] and gcvH [DESMU_RS03465]

4. dihydrolipoylprotein:NAD+ oxidoreductase, EC 1.8.1.4
   NAD + Dihydrolipolprotein <-> NADH + H+ + Lipoylprotein  (cytosol)
   Genes: gcvH [DESMU_RS03465] or (gcvPA [DESMU_RS03450] and gcvH [DESMU_RS03465] and gcvPB [DESMU_RS03445])

5. glycine:lipoylprotein oxidoreductase (decarboxylating and acceptor-aminomethylating), EC 1.4.4.2
   Glycine + H+ + Lipoylprotein -> CO2 + S-Aminomethyldihydrolipoylprotein  (cytosol)
   Genes: gcvPB [DESMU_RS03445] or gcvPA [DESMU_RS03450]

6. Acetyl-CoA:glycine C-acetyltransferase, EC 2.3.1.29
   Acetyl-CoA + Glycine <-> CoA + L-2-Amino-acetoacetate  (cytosol)
   Genes: DESMU_RS04400

7. O-phospho-L-homoserine phosphate-lyase (adding water;L-threonine-forming), EC 4.2.3.1, 4.2.99.2
   H2O + O-Phospho-L-homoserine -> Phosphate + L-Threonine  (cytosol)
   Genes: DESMU_RS02890 and DESMU_RS06545 and DESMU_RS01845

8. L-threonine ammonia-lyase (2-oxobutanoate-forming), EC 4.3.1.19
   L-Threonine -> NH3 + 2-Oxobutyrate  (cytosol)

9. 3-Phospho-D-glycerate:NAD+ 2-oxidoreductase, EC 1.1.1.95
   NAD + 3-Phosphoglycerate <-> NADH + H+ + 3-Phosphonooxypyruvate  (cytosol)
   Genes: DESMU_RS04580

10. 3-Phosphoserine:2-oxoglutarate aminotransferase, EC 2.6.1.52
   L-Glutamate + 3-Phosphonooxypyruvate -> 2-Oxoglutarate + phosphoserine  (cytosol)

11. O-phospho-L-serine phosphohydrolase, EC 3.1.3.3
   H2O + phosphoserine -> Phosphate + L-Serine  (cytosol)
   Genes: DESMU_RS04350 and DESMU_RS00705

12. S-Adenosyl-L-methionine:glycine N-methyltransferase, EC 2.1.1.156, 2.1.1.162, 2.1.1.20
   S-Adenosyl-homocysteine + H+ + Sarcosine -> S-Adenosyl-L-methionine + Glycine  (cytosol)

13. ATP:L-aspartate 4-phosphotransferase, EC 2.7.2.4
   ATP + L-Aspartate -> ADP + 4-Phospho-L-aspartate  (cytosol)

14. L-Aspartate-4-semialdehyde:NADP+ oxidoreductase (phosphorylating), EC 1.2.1.11
   NADPH + H+ + 4-Phospho-L-aspartate -> NADP + Phosphate + L-Aspartate4-semialdehyde  (cytosol)

15. L-Homoserine:NAD+ oxidoreductase, EC 1.1.1.3
   NADH + H+ + L-Aspartate4-semialdehyde -> NAD + L-Homoserine  (cytosol)

Subsystem: Glycine, serine and threonine metabolism